Tetrahydrobiopterin biosynthesis in Paulinella micropora

Class: Cofactor biosynthesis. Proteins placed by automatic annotation (unreviewed entries).

Other members. Genes: MYN1_Chr_841 (PMYN1_Chma862, A0A1L5YAU7), MYN1_Chr_234 (PMYN1_Chma241, A0A1L5YBJ0)
